# LOC_Os08g40030 targets

Organism: Oryza sativa Japonica Group
Source: PlantRegMap
Method: promoter motif matches that lie in conserved elements or pass the FunTFBS conservation filter

Targets with a functional binding site (FunTFBS) (8):
LOC_Os09g14480, LOC_Os01g73662, LOC_Os02g33890, LOC_Os05g48850, LOC_Os07g13660, LOC_Os01g23770, LOC_Os05g26660, LOC_Os01g57450

Targets with a motif in a conserved element (63):
LOC_Os01g15830, LOC_Os07g45420, LOC_Os11g29600, LOC_Os04g48150, LOC_Os06g08550, LOC_Os04g16832, LOC_Os08g15278, LOC_Os02g37120, LOC_Os04g11200, LOC_Os09g28850, LOC_Os09g39720, LOC_Os06g27750, LOC_Os04g14920, LOC_Os01g04270, LOC_Os05g31040, LOC_Os01g45360, LOC_Os11g05930, LOC_Os06g45240, LOC_Os01g27440, LOC_Os10g37280, LOC_Os08g17030, LOC_Os06g41780, LOC_Os08g17040, LOC_Os02g34370, LOC_Os12g14910,
LOC_Os09g22120, LOC_Os03g58420, LOC_Os05g22718, LOC_Os09g20760, LOC_Os10g32780, LOC_Os05g15350, LOC_Os09g02729, LOC_Os01g34780, LOC_Os02g23823, LOC_Os08g28170, LOC_Os06g12290, LOC_Os12g12290, LOC_Os11g22750, LOC_Os01g55690, LOC_Os05g32830, LOC_Os06g07140, LOC_Os12g14900, LOC_Os12g37970, LOC_Os01g45250, LOC_Os07g05680, LOC_Os04g30760, LOC_Os08g06290, LOC_Os01g73960, LOC_Os01g58038, LOC_Os07g15000,
LOC_Os05g33130, LOC_Os04g09690, LOC_Os08g41890, LOC_Os02g24628, LOC_Os03g50050, LOC_Os08g15350, LOC_Os08g45000, LOC_Os10g21214, LOC_Os01g39120, LOC_Os02g36880, LOC_Os04g16876, LOC_Os06g34610, LOC_Os01g43540

Family: NAC
